RNA biosynthesis > transcriptional regulation > C2C2 transcription factor superfamily > transcription factor (YABBY)
Ceratophyllum demersum, MapMan bin assignment (PLAZA 5.0)

Identifier: 15.5.1.4
Parent bin: RNA biosynthesis > transcriptional regulation > C2C2 transcription factor superfamily

Genes assigned to this bin (14):
- CDE07G1932
- CDE12G0751
- CDE04G1255
- CDE08G1032
- CDE07G0294
- CDE02G4683
- CDE07G0500
- CDE04G2010
- CDE06G1636
- CDE07G0788
- CDE02G3076
- CDE11G0440
- CDE02G4196
- CDE12G0062
